Organism: Raineya orbicola. Proteins placed by automatic annotation (unreviewed entries).

Sub-pathway: 2-hydroxy-3-oxobutyl phosphate from D-ribulose 5-phosphate
Step 1 of 1: 3,4-dihydroxy-2-butanone-4-phosphate synthase (EC 4.1.99.12); GTP cyclohydrolase II (EC 3.5.4.25). Genes: ribBA (Rain11_0822, A0A2N3IIK2)
  D-ribulose 5-phosphate = (2S)-2-hydroxy-3-oxobutyl phosphate + formate + H(+) [RHEA:18457]
  GTP + 4 H2O = 2,5-diamino-6-hydroxy-4-(5-phosphoribosylamino)-pyrimidine + formate + 2 phosphate + 3 H(+) [RHEA:23704]

Sub-pathway: 5-amino-6-(D-ribitylamino)uracil from GTP
Step 2 of 4: diaminohydroxyphosphoribosylaminopyrimidine deaminase (EC 3.5.4.26); 5-amino-6-(5-phosphoribosylamino)uracil reductase (EC 1.1.1.193). Genes: Rain11_0468 (A0A2N3IJW7)
  2,5-diamino-6-hydroxy-4-(5-phosphoribosylamino)-pyrimidine + H2O + H(+) = 5-amino-6-(5-phospho-D-ribosylamino)uracil + NH4(+) [RHEA:21868]
  5-amino-6-(5-phospho-D-ribitylamino)uracil + NADP(+) = 5-amino-6-(5-phospho-D-ribosylamino)uracil + NADPH + H(+) [RHEA:17845]

Sub-pathway: riboflavin from 2-hydroxy-3-oxobutyl phosphate and 5-amino-6-(D-ribitylamino)uracil
Step 1 of 2: 6,7-dimethyl-8-ribityllumazine synthase (EC 2.5.1.78). Genes: ribH (Rain11_0635, A0A2N3IIY0)
  (2S)-2-hydroxy-3-oxobutyl phosphate + 5-amino-6-(D-ribitylamino)uracil = 6,7-dimethyl-8-(1-D-ribityl)lumazine + phosphate + 2 H2O + H(+) [RHEA:26152]

Pathway: riboflavin biosynthesis (cofactor biosynthesis) in Raineya orbicola.
